One subsystem of AGORA2 Parabacteroides distasonis ERR1204048, a genome-scale metabolic model of Parabacteroides distasonis ERR1204048, version 2.01: 14 reactions and 20 genes.
Reactions are grouped by the subsystem they have in other AGORA2 strains.

reaction | equation | compartment | EC | gene rule | PMID
alcohol dehydrogenase (butanol) | butanol + NAD+ ⇌ Butanal + H+ + NADH | cytoplasm | 1.1.1.- | unknown gene and (ERR1204048.contigs.RAST.CDS.1185 or ERR1204048.contigs.RAST.CDS.4642) | -
D-Lactate dehydrogenase irreversible | 2 Ferricytochrome c + D-lactate → 2 Ferrocytochrome C + 2 H+ + Pyruvate | cytoplasm | 1.1.2.4, 1.1.2.5 | ERR1204048.contigs.RAST.CDS.3961 | -
D-Lactate Dehydrogenase | D-lactate + NAD+ ⇌ H+ + NADH + Pyruvate | cytoplasm | 1.1.1.28 | ERR1204048.contigs.RAST.CDS.3961 | -
pyruvate formate lyase | CoA + Pyruvate → Acetyl-CoA + Formate | cytoplasm | 2.3.1.54 | ERR1204048.contigs.RAST.CDS.4592 or ERR1204048.contigs.RAST.CDS.2754 or ERR1204048.contigs.RAST.CDS.2114 or ERR1204048.contigs.RAST.CDS.2755 or ERR1204048.contigs.RAST.CDS.4591 or ERR1204048.contigs.RAST.CDS.2115 | -
Acetyl-CoA:carbon-dioxide ligase (ADP-forming) | Acetyl-CoA + Carboxybiotin-carboxyl-carrier protein → Holocarboxylase (biotin covalent bound to Lys residue of apoC) + Malonyl-CoA | cytoplasm | 6.4.1.2 | (ERR1204048.contigs.RAST.CDS.4679 or ERR1204048.contigs.RAST.CDS.3596 or ERR1204048.contigs.RAST.CDS.40) and (ERR1204048.contigs.RAST.CDS.3596 or ERR1204048.contigs.RAST.CDS.4679 or ERR1204048.contigs.RAST.CDS.40) | -
Pyruvate-flavodoxin oxidoreductase (EC 1.2.7.-) | Acetyl-CoA + CO2 + Reduced ferredoxin ⇌ CoA + Oxidized ferredoxin + H+ + Pyruvate | cytoplasm | 1.2.7.1 | ERR1204048.contigs.RAST.CDS.1910 | -
pyruvate oxidase | H2O + Pyruvate + Ubiquinone-8 → Acetate + CO2 + Ubiquinol-8 | cytoplasm | 1.2.2.2 | ERR1204048.contigs.RAST.CDS.826 | -
acetate kinase | Acetate + ATP ⇌ Acetyl phosphate + ADP | cytoplasm | 2.7.2.1 | ERR1204048.contigs.RAST.CDS.2092 | -
phosphotransacetylase | Acetyl-CoA + phosphate ⇌ Acetyl phosphate + CoA | cytoplasm | 2.3.1.8 | ERR1204048.contigs.RAST.CDS.2091 | -
Lactaldehyde Dehydrogenase | H2O + (S)-lactaldehyde + NAD+ → 2 H+ + L-lactate + NADH | cytoplasm | 1.2.1.22 | ERR1204048.contigs.RAST.CDS.304 | -
D-lactate dehydrogenase | D-lactate + Ubiquinone-8 → Pyruvate + Ubiquinol-8 | cytoplasm | 1.1.2.4 | ERR1204048.contigs.RAST.CDS.3961 | -
Malic Enzyme (NADP) | L-malate + NADP+ → CO2 + NADPH + Pyruvate | cytoplasm | 1.1.1.40 | ERR1204048.contigs.RAST.CDS.1455 | -
Methylglyoxal Synthase | Dihydroxyacetone phosphate → methylglyoxal + phosphate | cytoplasm | 4.2.3.3 | ERR1204048.contigs.RAST.CDS.2991 | -
Lactoylglutathione Lyase | Reduced glutathione + methylglyoxal → (R)-S-lactoylglutathionate(1-) | cytoplasm | 4.4.1.5 | ERR1204048.contigs.RAST.CDS.1367 | -

Subsystem: Pyruvate metabolism